# kinin signaling pathway

Organism: Pan paniscus
Source: Rat Genome Database Pathway Ontology annotations
Evidence codes: ISO sequence orthology

The active kinin peptides generated by the kallikrein-kinin cascade - bradykinin, kallidin and their C-terminal processed metabolites, signal via two G-protein coupled (GPCR) receptors. The two receptors employ similar signaling pathways but also exhibit distinct patterns. Type 1 receptor is inducible, type 2 is ubiquitous and can form heterodimers with angiotensin II receptors.

Genes annotated directly (6):
- BDKRB2 (bradykinin receptor B2): ISO PMID:15734727
- BDKRB1 (bradykinin receptor B1): ISO PMID:15734727
- GRK4 (G protein-coupled receptor kinase 4): ISO PMID:15734727
- KNG1 (kininogen 1): ISO PMID:16177542
- ARRB1 (arrestin beta 1): ISO PMID:21145390
- ARRB2 (arrestin beta 2): ISO PMID:21145390

Identifier: PW:0001480
Parent terms: part of kallikrein-kinin cascade pathway
